Organism: Cutibacterium acnes KPA171202, genome GCF_000008345.1 (Actinomycetota); 10 of 21 orthologous groups of one pathway present.

- TufA, Translation elongation factor EF-Tu, a GTPase (COG0050): PPA_RS09415 (WP_002514878.1, 397 aa)
- Pth, Peptidyl-tRNA hydrolase (COG0193; EC 3.1.1.29): PPA_RS02745 (WP_002516655.1, 200 aa)
- PrfA, Protein chain release factor RF1 (COG0216): PPA_RS06315 (WP_002517757.1, 361 aa)
- Efp, Translation elongation factor P (EF-P)/translation initiation factor 5A (eIF-5A) (COG0231): PPA_RS05985 (WP_002516794.1, 189 aa)
- Tsf, Translation elongation factor EF-Ts (COG0264): PPA_RS07675 (WP_002517028.1, 270 aa)
- InfC, Translation initiation factor IF-3 (COG0290): PPA_RS07145 (WP_002514223.1, 213 aa)
- InfA, Translation initiation factor IF-1 (COG0361): PPA_RS09225 (WP_002514837.1, 73 aa)
- FusA, Translation elongation factor EF-G, a GTPase (COG0480): PPA_RS09425 (WP_002515958.1, 697 aa)
- InfB, Translation initiation factor IF-2, a GTPase (COG0532): PPA_RS14270 (WP_002551168.1, 612 aa)
- PrfB, Protein chain release factor PrfB (COG1186): PPA_RS06215 (WP_002524074.1, 142 aa), PPA_RS06825 (WP_002515349.1, 368 aa)
Not found in this genome: SUI1 (COG0023), SUI2 (COG1093), GCD2 (COG1184), eRF1 (COG1503), GCD7 (COG1601), TIF6 (COG1976), EFB1 (COG2092), SelB (COG3276), PrfC (COG4108), TEF1 (COG5256), GCD11 (COG5257)

Pathway or system: Translation factors.
